# Histidine metabolism - Gemmatimonas aurantiaca
KEGG pathway gau00340
Organism: Gemmatimonas aurantiaca (Prokaryotes > Bacteria > Gemmatimonadota > Gemmatimonas)
Derived from the reference map by orthology, which does not show that the pathway is active here.
Class: Metabolism > Amino acid metabolism

Histidine biosynthesis, PRPP => histidine (module M00026, complete in this genome):
1) 5-Phospho-alpha-D-ribose 1-diphosphate <=> 1-(5-Phospho-D-ribosyl)-ATP. 1-(5-Phospho-D-ribosyl)-ATP + Diphosphate <=> ATP + 5-Phospho-alpha-D-ribose 1-diphosphate (R01071, EC 2.4.2.17). Catalysed by ATP phosphoribosyltransferase: hisG (GAU_0140).
2) 1-(5-Phospho-D-ribosyl)-ATP => Phosphoribosyl-AMP. 1-(5-Phospho-D-ribosyl)-ATP + H2O <=> Phosphoribosyl-AMP + Diphosphate (R04035, EC 3.6.1.31). Catalysed by phosphoribosyl-AMP cyclohydrolase / phosphoribosyl-ATP pyrophosphohydrolase: hisI (GAU_0133).
3) Phosphoribosyl-AMP => 5-(5-Phospho-D-ribosylaminoformimino)-1-(5-phosphoribosyl)-imidazole-4-carboxamide. Phosphoribosyl-AMP + H2O <=> 5-(5-Phospho-D-ribosylaminoformimino)-1-(5-phosphoribosyl)-imidazole-4-carboxamide (R04037, EC 3.5.4.19). Catalysed by phosphoribosyl-AMP cyclohydrolase / phosphoribosyl-ATP pyrophosphohydrolase: hisI.
4) 5-(5-Phospho-D-ribosylaminoformimino)-1-(5-phosphoribosyl)-imidazole-4-carboxamide <=> N-(5'-Phospho-D-1'-ribulosylformimino)-5-amino-1-(5''-phospho-D-ribosyl)-4-imidazolecarboxamide (R04640, EC 5.3.1.16). Catalysed by phosphoribosylformimino-5-aminoimidazole carboxamide ribotide isomerase: hisA (GAU_0137).
5) N-(5'-Phospho-D-1'-ribulosylformimino)-5-amino-1-(5''-phospho-D-ribosyl)-4-imidazolecarboxamide => D-erythro-1-(Imidazol-4-yl)glycerol 3-phosphate. N-(5'-Phospho-D-1'-ribulosylformimino)-5-amino-1-(5''-phospho-D-ribosyl)-4-imidazolecarboxamide + L-Glutamine <=> D-erythro-1-(Imidazol-4-yl)glycerol 3-phosphate + 1-(5'-Phosphoribosyl)-5-amino-4-imidazolecarboxamide + L-Glutamate (R04558, EC 4.3.2.10). Catalysed by imidazole glycerol-phosphate synthase subunit HisF: hisF (GAU_0135); imidazole glycerol-phosphate synthase subunit HisH: hisH (GAU_0138).
6) D-erythro-1-(Imidazol-4-yl)glycerol 3-phosphate => 3-(Imidazol-4-yl)-2-oxopropyl phosphate. D-erythro-1-(Imidazol-4-yl)glycerol 3-phosphate <=> 3-(Imidazol-4-yl)-2-oxopropyl phosphate + H2O (R03457, EC 4.2.1.19). Catalysed by imidazoleglycerol-phosphate dehydratase: hisB (GAU_0136).
7) 3-(Imidazol-4-yl)-2-oxopropyl phosphate <=> L-Histidinol phosphate. L-Histidinol phosphate + 2-Oxoglutarate <=> 3-(Imidazol-4-yl)-2-oxopropyl phosphate + L-Glutamate (R03243, EC 2.6.1.9). Catalysed by histidinol-phosphate aminotransferase: GAU_3800.
8) L-Histidinol phosphate => L-Histidinol. L-Histidinol phosphate + H2O <=> L-Histidinol + Orthophosphate (R03013, EC 3.1.3.15). Catalysed by histidinol-phosphatase: hisN (GAU_0134).
9) L-Histidinol => L-Histidinal. L-Histidinol + NAD+ <=> L-Histidinal + NADH + H+ (R03012, EC 1.1.1.23). Catalysed by histidinol dehydrogenase: hisD (GAU_0139).
10) L-Histidinal => L-Histidine. L-Histidinal + H2O + NAD+ <=> L-Histidine + NADH + H+ (R01163, EC 1.1.1.23). Catalysed by histidinol dehydrogenase: hisD.

Histidine degradation, histidine => N-formiminoglutamate => glutamate (module M00045, complete in this genome):
1) L-Histidine => Urocanate. L-Histidine <=> Urocanate + Ammonia (R01168, EC 4.3.1.3). Catalysed by histidine ammonia-lyase: hutH (GAU_1937).
2) Urocanate => 4-Imidazolone-5-propanoate. 4-Imidazolone-5-propanoate <=> Urocanate + H2O (R02914, EC 4.2.1.49). Catalysed by urocanate hydratase: hutU (GAU_1936).
3) 4-Imidazolone-5-propanoate => N-Formimino-L-glutamate. 4-Imidazolone-5-propanoate + H2O <=> N-Formimino-L-glutamate (R02288, EC 3.5.2.7). Catalysed by imidazolonepropionase: hutI (GAU_1934).
4) N-Formimino-L-glutamate => N-Formyl-L-glutamate. Reaction R02286. No gene is listed for this step.
5) N-Formyl-L-glutamate => L-Glutamate. Reaction R00525. No gene is listed for this step.
* Alternative to steps 4-5: N-Formimino-L-glutamate <=> L-Glutamate. 5-Formiminotetrahydrofolate + L-Glutamate <=> Tetrahydrofolate + N-Formimino-L-glutamate (R02287, EC 2.1.2.5). Catalysed by glutamate formiminotransferase / formiminotetrahydrofolate cyclodeaminase: GAU_0899.

Further reactions:
* Imidazole-4-acetaldehyde => Imidazole-4-acetate. Imidazole-4-acetaldehyde + NAD+ + H2O <=> Imidazole-4-acetate + NADH + H+ (R04065, EC 1.2.1.3). Catalysed by aldehyde dehydrogenase (NAD+): GAU_2061, GAU_3382.

Modules complete in this genome:
* Histidine biosynthesis, PRPP => histidine (M00026)
* Histidine degradation, histidine => N-formiminoglutamate => glutamate (M00045)
